# Histidine metabolism - Oceanirhabdus sp. W0125-5
KEGG pathway ocw00340
Organism: Oceanirhabdus sp. W0125-5 (Prokaryotes > Bacteria > Clostridia > Oceanirhabdus)
Genes are placed on KEGG's reference pathway by orthology. The organism may not use every step.
Class: Metabolism > Amino acid metabolism

[Histidine degradation, histidine => N-formiminoglutamate => glutamate (module M00045, complete in this genome)]
1. L-Histidine => Urocanate. L-Histidine <=> Urocanate + Ammonia (R01168, EC 4.3.1.3). Catalysed by histidine ammonia-lyase: hutH (OW730_12130).
2. Urocanate => 4-Imidazolone-5-propanoate. 4-Imidazolone-5-propanoate <=> Urocanate + H2O (R02914, EC 4.2.1.49). Catalysed by urocanate hydratase: OW730_07255.
3. 4-Imidazolone-5-propanoate => N-Formimino-L-glutamate. 4-Imidazolone-5-propanoate + H2O <=> N-Formimino-L-glutamate (R02288, EC 3.5.2.7). Catalysed by imidazolonepropionase: hutI (OW730_12140).
4. N-Formimino-L-glutamate => N-Formyl-L-glutamate. Reaction R02286. No gene is listed for this step.
5. N-Formyl-L-glutamate => L-Glutamate. Reaction R00525. No gene is listed for this step.
- Alternative to steps 4-5: N-Formimino-L-glutamate => L-Glutamate. N-Formimino-L-glutamate + H2O <=> L-Glutamate + Formamide (R02285, EC 3.5.3.8). Catalysed by formiminoglutamase: hutG (OW730_14560). Alternatively: 5-Formiminotetrahydrofolate + L-Glutamate <=> Tetrahydrofolate + N-Formimino-L-glutamate (R02287, EC 2.1.2.5). Catalysed by glutamate formiminotransferase / 5-formyltetrahydrofolate cyclo-ligase: ftcD (OW730_12135).

[Further reactions]
- 3-(Imidazol-4-yl)-2-oxopropyl phosphate <=> L-Histidinol phosphate. L-Histidinol phosphate + 2-Oxoglutarate <=> 3-(Imidazol-4-yl)-2-oxopropyl phosphate + L-Glutamate (R03243, EC 2.6.1.9). Catalysed by histidinol-phosphate aminotransferase: hisC (OW730_11265).
- L-Histidinol phosphate => L-Histidinol. L-Histidinol phosphate + H2O <=> L-Histidinol + Orthophosphate (R03013, EC 3.1.3.15). Catalysed by histidinol-phosphatase (PHP family): OW730_04985.
- Imidazole-4-acetaldehyde => Imidazole-4-acetate. Imidazole-4-acetaldehyde + NAD+ + H2O <=> Imidazole-4-acetate + NADH + H+ (R04065, EC 1.2.1.3). Catalysed by aldehyde dehydrogenase (NAD+): OW730_13320.

[Compounds on the reference map, across all species]
L-Glutamate; 2-Oxoglutarate; L-Aspartate; 5-Phospho-alpha-D-ribose 1-diphosphate; L-Histidine; Carnosine; Histamine; N-Formimino-L-glutamate; Urocanate; L-Histidinol; N-Formyl-L-aspartate; N-Formyl-L-glutamate; L-Histidinol phosphate; N(pi)-Methyl-L-histidine; beta-Alanyl-N(pi)-methyl-L-histidine; 3-(Imidazol-4-yl)-2-oxopropyl phosphate; L-Histidinal; 1-(5-Phospho-D-ribosyl)-ATP; Phosphoribosyl-AMP; Imidazole-4-acetate; Imidazol-5-yl-pyruvate; N-Formimino-L-aspartate; 4-Imidazolone-5-propanoate; 1-(5-Phosphoribosyl)imidazole-4-acetate; D-erythro-1-(Imidazol-4-yl)glycerol 3-phosphate; 1-(5'-Phosphoribosyl)-5-amino-4-imidazolecarboxamide; 5-(5-Phospho-D-ribosylaminoformimino)-1-(5-phosphoribosyl)-imidazole-4-carboxamide; N-(5'-Phospho-D-1'-ribulosylformimino)-5-amino-1-(5''-phospho-D-ribosyl)-4-imidazolecarboxamide; N-Methylhistamine; Imidazole-4-acetaldehyde; (1-Ribosylimidazole)-4-acetate; 4-Imidazolone-5-acetate; 4-(beta-Acetylaminoethyl)imidazole; Hydantoin-5-propionate; Imidazole lactate; Ergothioneine; Thiourocanic acid; 4-Oxoglutaramate; Hercynine; Methylimidazole acetaldehyde; Methylimidazoleacetic acid; N-Carbamyl-L-glutamate; Isoglutamine; Formylisoglutamine; Dihydrourocanate; S-(Hercyn-2-yl)-L-cysteine S-oxide; gamma-L-Glutamyl-S-(hercyn-2-yl)-L-cysteine S-oxide

[Modules complete in this genome]
- Histidine degradation, histidine => N-formiminoglutamate => glutamate (M00045)

[Related pathways]
- Pentose phosphate pathway; Purine metabolism; Alanine, aspartate and glutamate metabolism
